Coenzyme A biosynthesis in Azospirillum cavernae

Class: Cofactor biosynthesis. Proteins placed by automatic annotation (unreviewed entries).

Sub-pathway: CoA from (R)-pantothenate
Step 1 of 5: pantothenate kinase (EC 2.7.1.33). Genes: coaX (D3877_10705, A0A418W4H8)
  (R)-pantothenate + ATP = (R)-4'-phosphopantothenate + ADP + H(+) [RHEA:16373]
Step 3 of 5: phosphopantothenoylcysteine decarboxylase (EC 4.1.1.36); phosphopantothenate--cysteine ligase (CTP) (EC 6.3.2.5). Genes: coaBC (D3877_15355, A0A418VWK4)
  N-[(R)-4-phosphopantothenoyl]-L-cysteine + H(+) = (R)-4'-phosphopantetheine + CO2 [RHEA:16793]
  (R)-4'-phosphopantothenate + L-cysteine + CTP = N-[(R)-4-phosphopantothenoyl]-L-cysteine + CMP + diphosphate + H(+) [RHEA:19397]
Step 4 of 5: pantetheine-phosphate adenylyltransferase (EC 2.7.7.3). Genes: coaD (D3877_10435, A0A418W4C1)
  (R)-4'-phosphopantetheine + ATP + H(+) = 3'-dephospho-CoA + diphosphate [RHEA:19801]
Step 5 of 5: dephospho-CoA kinase (EC 2.7.1.24). Genes: coaE (D3877_15040, A0A418VWE3)
  3'-dephospho-CoA + ATP = ADP + CoA + H(+) [RHEA:18245]
